# DNA damage response > homologous recombination repair (HR) > Smc5-Smc6 complex > NSE5-NSE6 subcomplex > component NSE5

Organism: Petunia axillaris
Source: MapMan bin assignment (PLAZA 5.0)

Genes assigned to this bin (1):
- Peaxi162Scf00086g01114

Identifier: 14.3.6.3.1
Parent bin: DNA damage response > homologous recombination repair (HR) > Smc5-Smc6 complex > NSE5-NSE6 subcomplex
